Clusters of the STRING functional association network
Organism: Bacteroides stercoris

Mixed, incl. Domain of unknown function, B. Theta Gene description (DUF3868), and Autotransporter beta-domain: KWR55642.1, ompA, KWR55644.1, KWR55645.1, KWR55646.1, KWR55647.1, KWR55648.1
Mixed, incl. Protein transport, and Molecular transducer activity: KWR57512.1, KWR57147.1, tonB, KWR56665.1, ycfH_1, KWR56667.1, KWR56668.1, KWR56669.1, KWR56670.1, KWR56127.1, pdxJ, KWR54875.1, KWR54876.1, tolA_full, yajL, recG, cirA_6, KWR53121.1, pdxH
Mixed, incl. Biopolymer transport protein ExbD/TolR, and Molecular transducer activity: KWR57512.1, KWR57147.1, tonB, KWR56665.1, ycfH_1, KWR56667.1, KWR56668.1, KWR56669.1, KWR56670.1, KWR56127.1, cirA_6, KWR53121.1
Biopolymer transport protein ExbD/TolR, and TonB/TolA, C-terminal: tonB, KWR56667.1, KWR56668.1, KWR56669.1, KWR56670.1
Mixed, incl. Ribosomal small subunit biogenesis, and tRNA pseudouridine synthesis: rimP, nusA, infB, rbfA, truB, trmD, rimM
Mixed, incl. TonB/TolA, C-terminal, and Biopolymer transport protein ExbD/TolR: KWR54875.1, KWR54876.1, tolA_full, yajL, recG
Mixed, incl. SNARE associated Golgi protein, and FecCD transport family: znuB, KWR51749.1, yqaA, mnmC, znuA, znuC
Mixed, incl. Lipoprotein localization, and Deoxyribonucleotide metabolic process: KWR57648.1, nrdZ_1, dgt, dut_1, KWR56104.1, KWR56105.1, envC, KWR54000.1, lolD_2, KWR54002.1, rsmE, KWR54004.1, xapB, rlmI, KWR54008.1, spoIIIE, KWR54010.1
Mixed, incl. UVR domain, and Lipoprotein transport: KWR54000.1, lolD_2, KWR54002.1, rsmE, KWR54004.1, xapB
Mixed, incl. Ribonucleoside-diphosphate reductase activity, and Deoxyribose phosphate catabolic process: KWR57648.1, nrdZ_1, dgt, dut_1, KWR56104.1, KWR56105.1, envC
Mostly uncharacterized, incl. Alpha/Beta hydrolase fold, and Peptidoglycan binding: KWR57746.1, KWR57748.1, KWR57749.1, rarA, KWR57752.1, KWR57807.1, KWR57808.1, KWR56537.1, axe7A, dap2, KWR55688.1, KWR55689.1, KWR53400.1, KWR53006.1, KWR53007.1, KWR53008.1, KWR53011.1, gldH, KWR52146.1
Mixed, incl. Alpha/Beta hydrolase fold, and Peptidoglycan binding: KWR56537.1, axe7A, dap2, KWR55688.1, KWR55689.1, KWR53400.1, KWR53006.1, KWR53007.1, KWR53008.1, KWR53011.1, gldH, KWR52146.1
Mixed, incl. Peptidoglycan binding, and Protein of unknown function DUF4738: KWR53400.1, KWR53006.1, KWR53007.1, KWR53008.1, KWR53011.1, gldH, KWR52146.1
Mixed, incl. DNA polymerase III, clamp loader complex, gamma/delta/delta subunit, C-terminal, and Glutamate-ammonia ligase activity: KWR57748.1, KWR57749.1, rarA, KWR57752.1, KWR57808.1
Mixed, incl. Alanine racemase, N-terminal, and Aminoacyltransferase activity: maf, KWR57208.1, KWR57209.1, KWR57210.1, KWR57211.1, KWR54584.1, KWR54585.1
Mixed, incl. Von Willebrand factor, type A, and Cell division: ybdG_1, ybjG, ltaS2, ylmA, KWR57170.1, KWR57171.1, uppP, ftsX, KWR54238.1, uspA, KWR53419.1, KWR53420.1, KWR53421.1, KWR53422.1, KWR53423.1, KWR53424.1, KWR53425.1, KWR53426.1, ravA, hup_3, rimO, KWR53432.1, ftsE
Mixed, incl. Von Willebrand factor, type A, and Domain of unknown function DUF2007: uspA, KWR53419.1, KWR53420.1, KWR53421.1, KWR53422.1, KWR53423.1, KWR53424.1, KWR53425.1, KWR53426.1, ravA
Mixed, incl. Aerotolerance regulator N-terminal, and Outer membrane-bounded periplasmic space: KWR53420.1, KWR53421.1, KWR53422.1, KWR53423.1, KWR53425.1
Mixed, incl. RF-1 domain, and Translation regulation: thrS, rsfS, rnc, prfB, obg
Mixed, incl. Antibiotic resistance, and Methyltransferase domain: ybdG_1, ybjG, ltaS2, ylmA, KWR57170.1, KWR57171.1, uppP, ftsX, KWR54238.1, ftsE
Mixed, incl. Antibiotic resistance, and Methyltransferase domain: ybjG, uppP, ftsX, KWR54238.1, ftsE
Mixed, incl. Domain of unknown function, and Miniconductance mechanosensitive channel YbdG: ybdG_1, ltaS2, ylmA, KWR57170.1, KWR57171.1
Mixed, incl. Sulfur metabolism, and Porin activity: KWR57481.1, KWR57644.1, KWR57008.1, KWR57009.1, cysN, cysD, cysC, sdcS, cysQ, KWR57016.1, KWR57017.1, KWR57018.1, KWR57019.1, KWR57111.1, pgsA1, KWR57113.1, pgpA, ino1, KWR56415.1, KWR56653.1, KWR56236.1, KWR56237.1, comEA, KWR55168.1, KWR55169.1, suhB, KWR55315.1, KWR54959.1, ykgB, nphR, KWR53572.1, yjjP, KWR53603.1, KWR53604.1, KWR53378.1, loiP, piuB, KWR53249.1, btuB_6, KWR53255.1, dcuA, KWR53275.1, KWR52875.1, KWR52091.1
Mixed, incl. Porin activity, and Polyol metabolic process: KWR57481.1, KWR57644.1, KWR57111.1, pgsA1, KWR57113.1, pgpA, ino1, KWR56415.1, KWR56653.1, KWR56236.1, KWR56237.1, comEA, KWR55168.1, KWR55169.1, suhB, KWR55315.1, KWR54959.1, ykgB, nphR, KWR53572.1, yjjP, KWR53603.1, KWR53604.1, KWR53378.1, loiP, piuB, KWR53249.1, btuB_6, KWR53255.1, dcuA, KWR53275.1, KWR52875.1, KWR52091.1
Mixed, incl. Polyol metabolic process, and Outer membrane protein beta-barrel domain: KWR57481.1, KWR57644.1, KWR57111.1, pgsA1, KWR57113.1, pgpA, ino1, KWR56236.1, KWR56237.1, comEA, suhB, piuB, KWR53249.1, btuB_6, KWR53255.1, KWR52091.1
Mixed, incl. Outer membrane protein beta-barrel domain, and VirE N-terminal domain: KWR57481.1, KWR57644.1, piuB, KWR53249.1, btuB_6, KWR53255.1, KWR52091.1
Mixed, incl. Polyol metabolic process, and PAP2 superfamily: KWR57111.1, pgsA1, KWR57113.1, pgpA, ino1, suhB
Mixed, incl. Putative beta-lactamase-inhibitor-like, PepSY-like, and Peptidase M48: KWR56415.1, KWR56653.1, KWR55315.1, KWR54959.1, ykgB, nphR, KWR53603.1, KWR53604.1, KWR53378.1, loiP, dcuA, KWR53275.1, KWR52875.1
Mixed, incl. Putative beta-lactamase-inhibitor-like, PepSY-like, and AAA domain: KWR56415.1, KWR56653.1, KWR55315.1, KWR54959.1, KWR53603.1, KWR53604.1, KWR52875.1
Mixed, incl. Sulfate assimilation, and Inositol monophosphatase-like: KWR57008.1, KWR57009.1, cysN, cysD, cysC, sdcS, cysQ, KWR57016.1, KWR57017.1, KWR57018.1, KWR57019.1
Sulfate assimilation, and Inositol monophosphatase-like: cysN, cysD, cysC, sdcS, cysQ
Mixed, incl. Chromate transport, and Amino acid transport: prfC, KWR57237.1, KWR57238.1, KWR57240.1, srpC_1, srpC_2, dusC_1, KWR56007.1, KWR54951.1, msrC, KWR51723.1, smc_2, rsmI_2, KWR51727.1, KWR51729.1
Mixed, incl. Regulation of secretion, and AI-2E family transporter: KWR51723.1, smc_2, rsmI_2, KWR51727.1, KWR51729.1
Mixed, incl. Chromate transport, and Translation release factor activity, codon specific: prfC, KWR57237.1, KWR57238.1, KWR57240.1, srpC_1, srpC_2
Mixed, incl. Xylan metabolic process, and Papain-like cysteine peptidase superfamily: xyl3A_1, bglX_2, ampC, murQ, KWR56140.1, KWR56141.1, KWR56143.1, KWR56144.1, lytB, KWR56146.1, wfgD, bamB, KWR56149.1, sglT, KWR56151.1, xyl3A_2, celK, nreC_1, KWR54920.1, KWR54921.1, bglX_3, KWR54541.1, axeA1, KWR54544.1, KWR54545.1, marR, KWR54567.1, KWR54570.1, ykfB_1, ykfC, KWR54046.1, KWR53106.1, bglB, KWR52590.1, bglX_5
Mixed, incl. Protein of unknown function (DUF1343), and AmpG-like permease/Acetyl-coenzyme A transporter 1: ampC, murQ, KWR56140.1, KWR56141.1, KWR56143.1, KWR56144.1, lytB, KWR56146.1, wfgD, bamB, KWR56149.1, sglT, KWR56151.1, marR, KWR54567.1, KWR54570.1, ykfB_1, ykfC, KWR53106.1
Mixed, incl. Protein of unknown function (DUF1343), and SIS domain: ampC, murQ, KWR56140.1, KWR56141.1, KWR56143.1, lytB, KWR56146.1, wfgD, bamB, KWR56149.1, sglT, KWR56151.1
Mixed, incl. HIT-like superfamily, and Sporulation: lytB, KWR56146.1, wfgD, bamB, KWR56149.1
Mixed, incl. SIS domain, and Protein of unknown function (DUF1343): ampC, murQ, KWR56140.1, KWR56141.1, KWR56143.1
RNA polymerase: KWR57627.1, rpoB, rpoC, rpoA, sigA
